EMBL GEMs Streptomyces katrae S3, a genome-scale metabolic model of Streptomyces katrae S3: subsystems with one or two reactions
The model file names no subsystems; reactions are grouped by the subsystem or pathway that their identifiers have in BiGG, VMH, KEGG or MetaCyc, so a group may be only a fragment of its pathway.

- CoA + 3-Oxoadipyl-CoA → Acetyl-CoA + Succinyl-CoA in the cytosol. 3-oxoadipyl-CoA thiolase (EC 2.3.1.174), encoded by WP_079426562.1 or WP_079430845.1.
Subsystem: Benzoate degradation

- 4-Aminobutanal + H2O + NADP+ → 4-Aminobutanoate + 2 H+ + NADPH in the cytosol. 4-Aminobutyraldehyde:NAD+ oxidoreductase (EC 1.2.1.3), encoded by WP_079424489.1.
Subsystem: Urea cycle and metabolism of amino groups

- N-Acetyl-D-glucosamine 6-phosphate ⇌ N-Acetyl-D-glucosamine 1-phosphate in the cytosol. Phosphoacetylglucosamine mutase (EC 5.4.2.3), encoded by WP_079429313.1.
Subsystem: Aminosugars metabolism

- AMP + Inorganic triphosphate ⇌ ADP + Diphosphate in the cytosol. Adenylate kinase (Inorganic triphosphate) (EC 2.7.4.3), encoded by WP_079429306.1.
- ATP + Ammonium + UTP → ADP + CTP + 2 H+ + Phosphate in the cytosol. CTP synthase  NH3 (EC 6.3.4.2), encoded by WP_079425503.1.
Subsystem: Nucleotide Metabolism

- DAMP + DATP ⇌ 2 DADP in the cytosol. Adenylate kinase (d form), encoded by WP_079429306.1.
- ATP + H+ + Sulfate → Adenosine 5'-phosphosulfate + Diphosphate in the cytosol. Sulfate adenylyltransferase (EC 2.7.7.4), encoded by WP_079430334.1 and WP_079430335.1.
Subsystem: Nucleotides

- Adenosine + GTP → AMP + GDP + H+ in the cytosol. Adenosine kinase, encoded by WP_079426289.1.
- Adenosine + DGTP → AMP + DGDP + H+ in the cytosol. Adenosine kinase, encoded by WP_079426289.1.
Subsystem: Purine synthesis

- Acetamide [extracellular space] ⇌ Acetamide [cytosol]. Acetamide transport, extracellular, no gene assigned.
Subsystem: Transport of unknown mechanism

- 5-amino-1-(5-phospho-D-ribosyl)imidazole + H2O → 4-Amino-5-hydroxymethyl-2-methylpyrimidine + Glycolaldehyde + 0.5 O2 + Phosphate in the cytosol. 4 amino 5 hydroxymethyl 2 methylpyrimidine synthetase, encoded by WP_079428684.1.
- Dethiobiotin + 2 Sulfur → Biotin + H+ + Hydrogen sulfide in the cytosol. Biotin synthase (EC 2.8.1.6), encoded by WP_079424704.1.
Subsystem: Coenzymes and prosthetic groups

- 5-amino-1-(5-phospho-D-ribosyl)imidazole + CO2 ⇌ 5-amino-1-(5-phospho-D-ribosyl)imidazole-4-carboxylate + H+ in the cytosol. Phosphoribosylaminoimidazole carboxylase (EC 4.1.1.21), encoded by (WP_079427490.1 and WP_079427544.1) or (WP_079427542.1 and WP_079427544.1).
Subsystem: IMP Biosynthesis

- 2-Demethylmenaquinone 8 + S-Adenosyl-L-methionine + H+ → S-Adenosyl-L-homocysteine + Menaquinol 8 in the cytosol. S-adenosylmethione:2-demthylmenaquinone methyltransferase (menaquinone 8), encoded by WP_079429228.1.
Subsystem: Ubiquinone Biosynthesis

- L-Arginine + H2O → Ornithine + Urea in the cytosol. Arginase (EC 3.5.3.1), encoded by WP_079423463.1 or WP_079428404.1.
Subsystem: Urea cycle/amino group metabolism

- Betaine aldehyde + H2O + NADP+ → Glycine betaine + 2 H+ + NADPH in the cytosol. Betaine-aldehyde dehydrogenase (EC 1.2.1.8), encoded by WP_079424945.1 or WP_079429206.1.
- H2O + Choline sulfate → Choline + H+ + Sulfate in the cytosol. CHOLINE-SULFATASE-RXN (EC 3.1.6.6), encoded by WP_079428902.1.
Subsystem: Alternate Carbon and Nitrogen source, Amines and Polyamines Metabolism

- 2-Dehydro-3-deoxy-D-gluconate [extracellular space] + H+ [extracellular space] ⇌ 2-Dehydro-3-deoxy-D-gluconate [cytosol] + H+ [cytosol]. 2-dehydro-3-deoxy-D-gluconate transport via proton symport, reversible, no gene assigned.
Subsystem: Secondary transporters

- Dihydroneopterin → Glycolaldehyde + 2 Amino 4 hydroxy 6 hydroxymethyl 7 8 dihydropteridine in the cytosol. Dihydroneopterin aldolase, encoded by WP_042809414.1.
- Chorismate + Ammonium → 4-amino-4-deoxychorismate + H2O in the cytosol. PABB (EC 2.6.1.85), encoded by WP_079425122.1.
Subsystem: Folate biosynthesis

- (S)-Dihydroorotate + Menaquinone 6 ⇌ Orotate + Menaquinol 6 in the cytosol. DHORD3 (EC 1.3.3.1), encoded by WP_079425009.1.
Subsystem: UTP/CTP de novo Synthesis

- 124 H2O + Celluose (n=500 repeating units, beta-1,4 glc) → 125 Cellulose (n=4 repeating units) in the extracellular space. Endoglucanase (beta-1,4 glc) (extracellular), encoded by WP_079423899.1.
Subsystem: Cellulose Metabolism

- 3 H+ + Malonyl-[acyl-carrier protein] + 2 NADPH + Octadecanoyl-ACP (n-C18:0ACP) → Acyl carrier protein + CO2 + H2O + 2 NADP+ + Eicosanoyl-ACP (n-C20:0) in the cytosol. Fatty acid biosynthesis (n-C20:0), no gene assigned.
Subsystem: Fatty acid synthesis

- D-Fructose 1-phosphate ⇌ Dihydroxyacetone phosphate + D-Glyceraldehyde in the cytosol. D Fructose 1 phosphate D glyceraldehyde 3 phosphate lyase (EC 4.1.2.13), encoded by WP_079429495.1.
- GTP + H+ + D-Mannose 1-phosphate → GDP-D-mannose + Diphosphate in the cytosol. Mannose 1 phosphate guanylyltransferase (EC 2.7.7.13), encoded by WP_079424817.1 or WP_079427532.1 or WP_079429033.1 or WP_079430632.1.
Subsystem: Fructose and mannose metabolism

- Formate + NAD+ → CO2 + NADH in the cytosol. Formate dehydrogenase (EC 1.2.1.2), encoded by WP_079425810.1 and WP_079432044.1.
Subsystem: Methane metabolism

- CO2 + H+ + Ferredoxin (reduced form 4:2) → Formate + Ferredoxin (oxidized form 4:2) in the cytosol. Formate Dehydrogenase(Ferredoxin dependent), encoded by WP_079425393.1.
Subsystem: Wood Ljungadhl Pathway

- NADP+ + Reduced ferredoxin ⇌ H+ + NADPH + Oxidized ferredoxin in the cytosol. FRDO (EC 1.18.1.2), encoded by WP_079429260.1 and WP_079432267.1.
Subsystem: Respiratory chain

- 5,6,7,8-Tetrahydrofolate + S Aminomethyldihydrolipoylprotein → 5,10-Methylenetetrahydrofolate + Ammonium + Dihydrolipolprotein in the cytosol. Glycine cleavage complex (EC 2.1.2.10), encoded by WP_079429885.1 or (WP_079429884.1 and WP_079429885.1).
Subsystem: One carbon pool by folate

- D-Glucarate [extracellular space] + H+ [extracellular space] ⇌ D-Glucarate [cytosol] + H+ [cytosol]. D-glucarate transport via proton symport, reversible, encoded by WP_079428470.1.
Subsystem: Putative Transporters

- Glycolate + O2 → Glyoxylate + Hydrogen peroxide in the cytosol. Glycolate oxidase (EC 1.1.3.15), encoded by WP_079427346.1 or WP_079429109.1.
- Glyoxylate + H2O + NAD+ → 2 H+ + NADH + Oxalate in the cytosol. Glyoxylate oxidase, encoded by WP_079424489.1 or WP_079428100.1 or WP_079429443.1.
Subsystem: Glyoxylate and dicarboxylate metabolism

- (R)-S-Lactoylglutathione ⇌ Reduced glutathione + Methylglyoxal in the cytosol. Glyoxalase I; Ni-dependent (EC 4.4.1.5), encoded by WP_079424245.1.
Subsystem: Calvin cycle/Pentose phosphate pathway

- 2 Reduced glutathione + Hydrogen peroxide → Oxidized glutathione + 2 H2O in the cytosol. Glutathione peridoxase (EC 1.11.1.9), encoded by WP_079430416.1.
Subsystem: Glutathione metabolism

- CO2 + H2O ⇌ H+ + Bicarbonate in the cytosol. HCO3 equilibration reaction (EC 4.2.1.1), encoded by WP_079428194.1 or WP_079431489.1 or WP_079432124.1 or WP_079432126.1 (can also be spontaneous).
Subsystem: Butanoate metabolism

- Hydroxymethylglutaryl CoA → Acetoacetate + Acetyl-CoA in the cytosol. Hydroxymethylglutaryl-CoA lyase (EC 4.1.3.4), encoded by WP_079431729.1.
Subsystem: Terpenoid backbone biosynthesis

- 2 H+ [cytosol] + H2 [cytosol] + Menaquinone 8 [cytosol] → Menaquinol 8 [cytosol] + 2 H+ [extracellular space]. Hydrogenase (menaquinone8: 2 protons), encoded by WP_079423683.1 and WP_079423685.1.
- 3 H+ [cytosol] + NADH [cytosol] + Ubiquinone [cytosol] → NAD+ [cytosol] + 2 H+ [extracellular space] + Ubiquinol [cytosol]. NADH dehydrogenase, encoded by WP_079430760.1.
Subsystem: Energy Metabolism

- H2O + Laminaribiose → 2 D-Glucose in the cytosol. Laminaribiase, encoded by WP_079426635.1.
Subsystem: Laminarine Metabolism

- H+ + NADPH + 0.5 O2 → H2O + NADP+ in the cytosol. Mehler reaction (EC 1.6.3.2), encoded by WP_079431866.1.
Subsystem: Photosynthesis

- D-Glucose 6-phosphate → 1D-myo-Inositol 1-phosphate in the cytosol. Myo Inositol 1 phosphate synthase (EC 5.5.1.4), encoded by WP_079422969.1 or WP_079428640.1.
Subsystem: Inositol phosphate metabolism

- CoA + NAD+ + Propanal ⇌ H+ + NADH + Propanoyl-CoA in the cytosol. Methylmalonate-semialdehyde dehydrogenase (propanol) (EC 1.2.1.87), encoded by WP_079427055.1.
Subsystem: 1 2 Propanediol Catabolism

- CoA + Malonate semialdehyde + NAD+ → Acetyl-CoA + CO2 + NADH in the cytosol. Methylmalonate-semialdehyde dehydrogenase (malonic semialdehyde) (EC 1.2.1.27), encoded by WP_079427055.1.
Subsystem: Inositol Metabolism

- Maltoheptaose → Maltooligosyltrehalose in the cytosol. MOTS, no gene assigned.
- H2O + Maltooligosyltrehalose → Maltopentaose + Trehalose in the cytosol. MOTH, encoded by WP_079430310.1.
Subsystem: Sugar Metabolism

- ATP + Deamino-NAD+ + L-Glutamine + H2O → AMP + L-Glutamate + H+ + NAD+ + Diphosphate in the cytosol. Nicotinate-mononucleotide adenylyltransferase (EC 6.3.5.1), encoded by WP_079426435.1 or WP_079430980.1.
Subsystem: NAD Metabolism

- H+ + Nicotinate + 5-Phospho-alpha-D-ribose 1-diphosphate → Nicotinate D-ribonucleotide + Diphosphate in the cytosol. NAPRTase (EC 2.4.2.11), encoded by WP_079427330.1.
Subsystem: Nicotinate and nicotinamide metabolism

- Nitrite [cytosol] → Nitrite [extracellular space]. Nitrite transport, extracellular, encoded by WP_079427396.1.
Subsystem: Channel-type facilitator

- H+ + Ammonia ⇌ Ammonium in the cytosol. Ammomnium proton dissociation, spontaneous (no gene).
Subsystem: Other

- ATP + H2O → ADP + H+ + Phosphate in the cytosol. Nucleoside-triphosphatase (ATP) (EC 3.6.4.9), encoded by WP_079425282.1 or WP_079429691.1 or WP_079430346.1 or WP_079430510.1.
- ATP + H2O → ADP + H+ + Phosphate in the cytosol. ATP maintenance requirement (EC 3.6.1.15, 3.6.1.3, 3.6.1.5), spontaneous (no gene).
Subsystem: Biomass and maintenance functions

- Nitrate + Reduced thioredoxin → H2O + Nitrite + Oxidized thioredoxin in the cytosol. NTRARz, encoded by WP_079429557.1.
Subsystem: Nitrite metabolism

- Phenylacetic acid [extracellular space] ⇌ Phenylacetic acid [periplasm]. Phenylacetic acid transport via outer membrane porin, encoded by WP_079427265.1.
Subsystem: Aromatic Acid Breakdown

- H+ + Pyruvate + Lipoamide → CO2 + S-Acetyldihydrolipoamide in the cytosol. Pyruvate dehydrogenase (lipoamide) (EC 1.2.4.1), encoded by WP_079428506.1 and WP_079428529.1.
- CoA + S-Acetyldihydrolipoamide ⇌ Acetyl-CoA + Dihydrolipoamide in the cytosol. Pyruvate dehydrogenase (dihydrolipoamide) reversible (EC 2.3.1.12), encoded by WP_079428527.1.
Subsystem: Gluconeogenesis

- ATP + Diphosphate → ADP + Inorganic triphosphate in the cytosol. Polyphosphate kinase, encoded by WP_079428979.1 or WP_079430294.1.
- ATP + Phosphate → ADP + Diphosphate in the cytosol. Polyphosphate kinase, encoded by WP_079430294.1.
Subsystem: Respiration

- D-4'-Phosphopantothenate + ATP + L-Cysteine → N-((R)-4-Phosphopantothenoyl)-L-cysteine + AMP + H+ + Diphosphate in the cytosol. 4'-Phosphopantothenate:L-cysteine ligase (EC 6.3.2.5), encoded by WP_079425005.1.
Subsystem: CoA Biosynthesis

- O2 + Pyridoxine → Hydrogen peroxide + Pyridoxal in the cytosol. Pyridoxine oxidase (EC 1.4.3.5), encoded by WP_079429118.1 or WP_079429317.1.
Subsystem: Vitamin B6 metabolism

- 2 Hydrogen peroxide + Pyridoxamine → 2 H2O + Ammonium + 0.5 O2 + Pyridoxal in the cytosol. Pyridoxal oxidase (EC 1.4.3.5), encoded by WP_079429118.1.
Subsystem: Pyridoxine Metabolism

- H2O + Raffinose → D-Fructose + Melibiose in the periplasm. Raffinose hydrolase (EC 3.2.1.26), no gene assigned.
Subsystem: Alternate Carbon source

- Fe2+ + Sirohydrochlorin 2 → 2 H+ + Siroheme in the cytosol. SHCHF2, encoded by WP_079425128.1.
Subsystem: Cofactor Metabolism

- Pyruvate + L-Serine ⇌ L-Alanine + Hydroxypyruvate in the cytosol. Serine-pyruvate aminotransferase (EC 2.6.1.51), encoded by WP_079431645.1.
Subsystem: Alanine, aspartate and glutamate metabolism

- DTDP-L-rhamnose + NADP+ ⇌ DTDP-4-dehydro-6-deoxy-L-mannose + H+ + NADPH in the cytosol. DTDP-4-dehydrorhamnose reductase (EC 1.1.1.133), encoded by WP_079423964.1.
Subsystem: Lipopolysaccharide biosynthesis

- Hydrogen peroxide + Reduced thioredoxin → 2 H2O + Oxidized thioredoxin in the cytosol. Hydrogen peroxide reductase (thioredoxin) (EC 1.11.1.16), encoded by WP_079430416.1 or (WP_079427297.1 and WP_079428624.1) or (WP_079427297.1 and WP_079429833.1) or (WP_079427297.1 and WP_079430847.1).
Subsystem: Cofactor and Prosthetic Group Metabolism

- 2-Oxoglutarate + L-Tryptophan ⇌ L-Glutamate + Indolepyruvate in the cytosol. Tryptophan transaminase (EC 2.6.1.27), encoded by WP_079424853.1 or WP_079431934.1 or WP_079432225.1.
Subsystem: Tryptophan metabolism

- 2 H+ + H2O + Urea → CO2 + 2 Ammonium in the cytosol. Urease (EC 3.5.1.5), encoded by WP_079424692.1 and WP_079424694.1 and WP_079431588.1.
Subsystem: UREA CYCLE